Protoheme biosynthesis in Orrella dioscoreae

Class: Porphyrin-containing compound metabolism. Proteins placed by automatic annotation (unreviewed entries).

Sub-pathway: protoheme from protoporphyrin-IX
Step 1 of 1: protoporphyrin ferrochelatase (EC 4.98.1.1); coproporphyrin ferrochelatase (EC 4.99.1.9). Genes: hemH (ODI_R1124, A0A1C3JYQ8)
  heme b + 2 H(+) = protoporphyrin IX + Fe(2+) [RHEA:22584]
  Fe-coproporphyrin III + 2 H(+) = coproporphyrin III + Fe(2+) [RHEA:49572]

Not placed at a step:
Other members. Genes: ODI_R2011 (A0A1C3K8S3)
